L-cysteine biosynthesis in Kitasatospora cheerisanensis KCTC 2395

Class: Amino-acid biosynthesis. Proteins placed by automatic annotation (unreviewed entries).

Sub-pathway: L-cysteine from L-homocysteine and L-serine
Step 1 of 2: cystathionine beta-synthase (EC 4.2.1.22). Genes: KCH_46930 (A0A066YYS5)
  L-homocysteine + L-serine = L,L-cystathionine + H2O [RHEA:10112]
